UDP-N-acetyl-alpha-D-glucosamine biosynthesis in Rhodococcus maanshanensis

Class: Nucleotide-sugar biosynthesis. Proteins placed by automatic annotation (unreviewed entries).

Sub-pathway: UDP-N-acetyl-alpha-D-glucosamine from N-acetyl-alpha-D-glucosamine 1-phosphate
Step 1 of 1: UDP-N-acetylglucosamine diphosphorylase (EC 2.7.7.23); glucosamine-1-phosphate N-acetyltransferase (EC 2.3.1.157). Genes: glmU (SAMN05444583_10649, A0A1H7MK40)
  N-acetyl-alpha-D-glucosamine 1-phosphate + UTP + H(+) = UDP-N-acetyl-alpha-D-glucosamine + diphosphate [RHEA:13509]
  alpha-D-glucosamine 1-phosphate + acetyl-CoA = N-acetyl-alpha-D-glucosamine 1-phosphate + CoA + H(+) [RHEA:13725]
